Organism: Homo sapiens

Components:
LRRIQ3 (Leucine-rich repeat and IQ domain-containing protein 3, UniProt A6PVS8)
TSPAN2 (Tetraspanin-2, UniProt O60636)

hu.MAP: huMAP3_00772.1
Evidence: machine learning method evidence used in automatic assertion (ECO:0008004)

Complex: Predicted complex LRRIQ3-TSPAN2
Complex Portal accession: CPX-21883